Regulon: Cucsa.047280 targets
Species: Cucumis sativus
Database: PlantRegMap
Method: promoter scan with the factor's binding motif, no further support

Genes with the motif in their promoter (828):
Cucsa.284490, Cucsa.165090, Cucsa.158720, Cucsa.105370, Cucsa.031660, Cucsa.303680, Cucsa.140260, Cucsa.313090, Cucsa.170730, Cucsa.136380, Cucsa.044720, Cucsa.065490, Cucsa.307240, Cucsa.077190, Cucsa.378570, Cucsa.271660, Cucsa.018010, Cucsa.286340, Cucsa.059720, Cucsa.271630, Cucsa.158860, Cucsa.135080, Cucsa.077580, Cucsa.066670, Cucsa.075860,
Cucsa.123190, Cucsa.355740, Cucsa.359760, Cucsa.398250, Cucsa.263970, Cucsa.388530, Cucsa.165170, Cucsa.119890, Cucsa.032810, Cucsa.088010, Cucsa.176580, Cucsa.378530, Cucsa.101720, Cucsa.255130, Cucsa.252200, Cucsa.153600, Cucsa.178890, Cucsa.064190, Cucsa.319320, Cucsa.051330, Cucsa.078660, Cucsa.303610, Cucsa.352280, Cucsa.252450, Cucsa.219490,
Cucsa.048320, Cucsa.353790, Cucsa.085850, Cucsa.102330, Cucsa.228060.2, Cucsa.182040, Cucsa.213660, Cucsa.147800, Cucsa.213050, Cucsa.340360, Cucsa.197150, Cucsa.123280, Cucsa.284740, Cucsa.176520, Cucsa.226900, Cucsa.362750, Cucsa.338460, Cucsa.295580, Cucsa.162250, Cucsa.013670, Cucsa.139320, Cucsa.382010, Cucsa.280980, Cucsa.194300, Cucsa.161980,
Cucsa.193270, Cucsa.396140, Cucsa.275600, Cucsa.364400, Cucsa.120980, Cucsa.363700, Cucsa.277730, Cucsa.102650, Cucsa.332610, Cucsa.165460, Cucsa.311230, Cucsa.374310, Cucsa.280390, Cucsa.248870, Cucsa.172320, Cucsa.090710, Cucsa.115680, Cucsa.265960, Cucsa.391950, Cucsa.001360, Cucsa.134740, Cucsa.331820, Cucsa.077470, Cucsa.323340, Cucsa.197090,
Cucsa.240290, Cucsa.121020, Cucsa.345900, Cucsa.019290, Cucsa.111870, Cucsa.141590, Cucsa.205350, Cucsa.066620, Cucsa.148580, Cucsa.098080, Cucsa.109340, Cucsa.106650, Cucsa.017440, Cucsa.074270, Cucsa.170650, Cucsa.342440, Cucsa.121670, Cucsa.011050, Cucsa.258170, Cucsa.012190, Cucsa.241020, Cucsa.342580, Cucsa.033930, Cucsa.219250, Cucsa.109360,
Cucsa.364050, Cucsa.042240, Cucsa.365220, Cucsa.303280, Cucsa.138960, Cucsa.048600, Cucsa.032000, Cucsa.254670, Cucsa.032900, Cucsa.078500, Cucsa.332570, Cucsa.165970, Cucsa.042670, Cucsa.167540, Cucsa.374110, Cucsa.202430, Cucsa.095610, Cucsa.193940, Cucsa.087610, Cucsa.111180, Cucsa.076120, Cucsa.319620, Cucsa.193110, Cucsa.207720, Cucsa.166940,
Cucsa.342980, Cucsa.061980, Cucsa.038790, Cucsa.180190, Cucsa.253430, Cucsa.111270, Cucsa.385940, Cucsa.078910, Cucsa.151290, Cucsa.004450, Cucsa.350680, Cucsa.088160, Cucsa.298550, Cucsa.331960, Cucsa.103630, Cucsa.298400, Cucsa.271950, Cucsa.051350, Cucsa.078750, Cucsa.043570, Cucsa.155390, Cucsa.075730, Cucsa.207700, Cucsa.121050, Cucsa.280700,
Cucsa.055900, Cucsa.398330, Cucsa.252420, Cucsa.183350, Cucsa.121940, Cucsa.043300, Cucsa.343700, Cucsa.256610, Cucsa.161710, Cucsa.334290, Cucsa.084980, Cucsa.097190, Cucsa.252580, Cucsa.182670, Cucsa.395020, Cucsa.361080, Cucsa.034830, Cucsa.327650.2, Cucsa.134520, Cucsa.126430, Cucsa.383560, Cucsa.311520, Cucsa.392770, Cucsa.237590, Cucsa.277200,
Cucsa.349340, Cucsa.045900, Cucsa.357470, Cucsa.218810, Cucsa.083280, Cucsa.142040, Cucsa.368410, Cucsa.365490, Cucsa.053540, Cucsa.166750, Cucsa.340880, Cucsa.244340, Cucsa.158680, Cucsa.273200, Cucsa.104020, Cucsa.348880, Cucsa.124830, Cucsa.385700, Cucsa.273040, Cucsa.195690, Cucsa.237540, Cucsa.200290, Cucsa.097370, Cucsa.066730, Cucsa.048260,
Cucsa.098250, Cucsa.124680, Cucsa.337300, Cucsa.306930, Cucsa.205430, Cucsa.102640, Cucsa.084680, Cucsa.283240, Cucsa.362450, Cucsa.228760, Cucsa.348590, Cucsa.172110, Cucsa.105680, Cucsa.140270, Cucsa.065330, Cucsa.095190, Cucsa.307050, Cucsa.124790, Cucsa.242320, Cucsa.122160, Cucsa.131240, Cucsa.151680, Cucsa.385980, Cucsa.001340, Cucsa.072920,
Cucsa.076430, Cucsa.282540, Cucsa.313560, Cucsa.260700, Cucsa.083390, Cucsa.184350, Cucsa.101040, Cucsa.326170, Cucsa.381860, Cucsa.192730, Cucsa.391740, Cucsa.185280, Cucsa.089140, Cucsa.312020, Cucsa.246740, Cucsa.273570, Cucsa.213380, Cucsa.197890, Cucsa.310770, Cucsa.310990, Cucsa.352610, Cucsa.366500, Cucsa.056170, Cucsa.343690, Cucsa.384870,
Cucsa.044910, Cucsa.271710, Cucsa.160610, Cucsa.026860, Cucsa.266010, Cucsa.257610, Cucsa.362670, Cucsa.337150, Cucsa.107890, Cucsa.077650, Cucsa.143370, Cucsa.226880, Cucsa.238330, Cucsa.388070, Cucsa.336980, Cucsa.197620, Cucsa.174710, Cucsa.084850, Cucsa.359170, Cucsa.128990, Cucsa.359420, Cucsa.236970, Cucsa.088490, Cucsa.198700, Cucsa.256020,
Cucsa.128060, Cucsa.332440, Cucsa.288620, Cucsa.286190, Cucsa.059050, Cucsa.135290, Cucsa.268940, Cucsa.356020, Cucsa.176090, Cucsa.118420, Cucsa.313140, Cucsa.139210, Cucsa.156150, Cucsa.026870, Cucsa.166070, Cucsa.341670, Cucsa.126540, Cucsa.259740, Cucsa.120520, Cucsa.320500, Cucsa.207370, Cucsa.114240, Cucsa.394830, Cucsa.272020, Cucsa.283750,
Cucsa.188680, Cucsa.083110, Cucsa.157490, Cucsa.084000, Cucsa.251780, Cucsa.356000, Cucsa.306630, Cucsa.126040, Cucsa.121440, Cucsa.095130, Cucsa.184570, Cucsa.045210, Cucsa.253510, Cucsa.285590, Cucsa.319730, Cucsa.217820, Cucsa.117430.1, Cucsa.338550, Cucsa.161670, Cucsa.242850, Cucsa.288610, Cucsa.196460, Cucsa.285220, Cucsa.368570, Cucsa.197080,
Cucsa.145920, Cucsa.273930, Cucsa.365810, Cucsa.318500, Cucsa.281860, Cucsa.383210, Cucsa.394680, Cucsa.218320, Cucsa.360380, Cucsa.234120, Cucsa.250260, Cucsa.334160, Cucsa.207570, Cucsa.130700, Cucsa.265800, Cucsa.176130, Cucsa.308880, Cucsa.005000, Cucsa.116300, Cucsa.332670, Cucsa.144110, Cucsa.321430, Cucsa.058870, Cucsa.299790, Cucsa.127360,
Cucsa.184630, Cucsa.088030, Cucsa.301760, Cucsa.337900, Cucsa.053920, Cucsa.332630, Cucsa.356940, Cucsa.321770, Cucsa.059130, Cucsa.010580, Cucsa.157310, Cucsa.096490, Cucsa.240830, Cucsa.096160, Cucsa.191410, Cucsa.312170, Cucsa.112160, Cucsa.105360, Cucsa.232730, Cucsa.201440, Cucsa.201930, Cucsa.055310, Cucsa.250460, Cucsa.072610, Cucsa.179030,
Cucsa.043250, Cucsa.391850, Cucsa.286050, Cucsa.011460, Cucsa.257510, Cucsa.293940, Cucsa.303460, Cucsa.251140, Cucsa.244560, Cucsa.066250, Cucsa.338620, Cucsa.010680, Cucsa.118260, Cucsa.341070, Cucsa.011110, Cucsa.010950, Cucsa.151670, Cucsa.103040, Cucsa.122410, Cucsa.283960, Cucsa.087620, Cucsa.077490, Cucsa.117100, Cucsa.131270, Cucsa.135440,
Cucsa.047750, Cucsa.352190, Cucsa.167520, Cucsa.352180, Cucsa.180210, Cucsa.360370, Cucsa.307860, Cucsa.352820, Cucsa.165710, Cucsa.263450, Cucsa.274730, Cucsa.310760, Cucsa.256160, Cucsa.260260, Cucsa.125030, Cucsa.105900, Cucsa.241090, Cucsa.348710, Cucsa.109190, Cucsa.136020, Cucsa.112320, Cucsa.137410, Cucsa.132820, Cucsa.266300, Cucsa.286220,
Cucsa.239360, Cucsa.143910, Cucsa.259440, Cucsa.306810, Cucsa.330620, Cucsa.085230, Cucsa.327860, Cucsa.192980, Cucsa.379780, Cucsa.106380, Cucsa.255770, Cucsa.019320, Cucsa.016460, Cucsa.163580, Cucsa.152060, Cucsa.196230, Cucsa.167080, Cucsa.170660, Cucsa.342700, Cucsa.342790, Cucsa.298570, Cucsa.248960, Cucsa.105330, Cucsa.140600, Cucsa.111480,
Cucsa.099210, Cucsa.244350, Cucsa.365720, Cucsa.075470, Cucsa.197240, Cucsa.364320, Cucsa.357590, Cucsa.103370, Cucsa.302420, Cucsa.309020, Cucsa.310170, Cucsa.286140, Cucsa.116510, Cucsa.365970, Cucsa.255000, Cucsa.117760, Cucsa.292840, Cucsa.322320, Cucsa.251500, Cucsa.178570, Cucsa.115600, Cucsa.118650, Cucsa.265650, Cucsa.192210, Cucsa.302660,
Cucsa.159800, Cucsa.045890, Cucsa.107670, Cucsa.283340, Cucsa.385280, Cucsa.201920, Cucsa.059990, Cucsa.242620, Cucsa.284550, Cucsa.144140, Cucsa.255450, Cucsa.158800, Cucsa.232070, Cucsa.251610, Cucsa.053570, Cucsa.254760, Cucsa.317600, Cucsa.311210, Cucsa.232020, Cucsa.051400, Cucsa.321390, Cucsa.283090, Cucsa.130280, Cucsa.065260, Cucsa.033130,
Cucsa.122680, Cucsa.285450, Cucsa.370330, Cucsa.134350, Cucsa.317630, Cucsa.075320, Cucsa.249920, Cucsa.158790, Cucsa.306510, Cucsa.378930, Cucsa.286570, Cucsa.321980, Cucsa.066240, Cucsa.111700, Cucsa.254350, Cucsa.114160, Cucsa.362240, Cucsa.051290, Cucsa.320880, Cucsa.067130, Cucsa.366990, Cucsa.327720, Cucsa.338670, Cucsa.122980, Cucsa.126150,
Cucsa.045770, Cucsa.018410, Cucsa.156620, Cucsa.124370, Cucsa.260100, Cucsa.394310, Cucsa.033780, Cucsa.089730, Cucsa.271140, Cucsa.059700, Cucsa.055420, Cucsa.248410, Cucsa.155430, Cucsa.360010, Cucsa.249980, Cucsa.201220, Cucsa.192290, Cucsa.383130, Cucsa.042440, Cucsa.338640, Cucsa.074590, Cucsa.245740, Cucsa.004460, Cucsa.352690, Cucsa.311720,
Cucsa.031650, Cucsa.022830, Cucsa.303490, Cucsa.160510, Cucsa.164910, Cucsa.218800, Cucsa.284580, Cucsa.107950, Cucsa.079050, Cucsa.254890, Cucsa.352470, Cucsa.167330, Cucsa.110030, Cucsa.356120, Cucsa.156940, Cucsa.148900, Cucsa.055410, Cucsa.273560, Cucsa.303020, Cucsa.169320, Cucsa.012180, Cucsa.288890, Cucsa.198500, Cucsa.111670, Cucsa.200410,
Cucsa.237600, Cucsa.363790, Cucsa.163080, Cucsa.242990, Cucsa.175980, Cucsa.383750, Cucsa.380660, Cucsa.129580, Cucsa.102100, Cucsa.198130, Cucsa.055100, Cucsa.363590, Cucsa.139650, Cucsa.338120, Cucsa.397610, Cucsa.368340, Cucsa.284690, Cucsa.394690, Cucsa.142680, Cucsa.232900, Cucsa.320270, Cucsa.075840, Cucsa.340960, Cucsa.163100, Cucsa.316170,
Cucsa.167220, Cucsa.286380, Cucsa.385930, Cucsa.194330, Cucsa.219620, Cucsa.283410, Cucsa.121730, Cucsa.358990, Cucsa.011590, Cucsa.341450, Cucsa.176230, Cucsa.205590, Cucsa.205520, Cucsa.200140, Cucsa.277640, Cucsa.383650, Cucsa.096280, Cucsa.071070, Cucsa.337800, Cucsa.363180, Cucsa.141690, Cucsa.038810, Cucsa.075560, Cucsa.097260, Cucsa.226940,
Cucsa.257060, Cucsa.271430, Cucsa.091010, Cucsa.195090, Cucsa.046880, Cucsa.259910, Cucsa.342550, Cucsa.045610, Cucsa.100320, Cucsa.105830, Cucsa.005230, Cucsa.322060, Cucsa.051190, Cucsa.107160, Cucsa.322710, Cucsa.120600, Cucsa.031560, Cucsa.136570, Cucsa.275360, Cucsa.341160, Cucsa.350690, Cucsa.170790, Cucsa.359310, Cucsa.047690, Cucsa.093660,
Cucsa.198300, Cucsa.349630, Cucsa.088320, Cucsa.108670, Cucsa.218580, Cucsa.257160, Cucsa.160020, Cucsa.362790, Cucsa.267230, Cucsa.259430, Cucsa.319570, Cucsa.126470, Cucsa.048020, Cucsa.075930, Cucsa.074220, Cucsa.359610, Cucsa.250250, Cucsa.383620, Cucsa.302270, Cucsa.156170, Cucsa.327980, Cucsa.280920, Cucsa.117130, Cucsa.300520, Cucsa.087910,
Cucsa.120300, Cucsa.169020, Cucsa.236660, Cucsa.356280, Cucsa.074200, Cucsa.263920, Cucsa.302640, Cucsa.105320, Cucsa.288980, Cucsa.332330, Cucsa.027460, Cucsa.183420, Cucsa.372790, Cucsa.032220, Cucsa.140640, Cucsa.363230, Cucsa.092520, Cucsa.260990, Cucsa.045260, Cucsa.102090, Cucsa.352300, Cucsa.109910, Cucsa.284900, Cucsa.394530, Cucsa.042430,
Cucsa.053530, Cucsa.102020, Cucsa.321480, Cucsa.129670, Cucsa.397780, Cucsa.251960, Cucsa.241210, Cucsa.319390, Cucsa.128230, Cucsa.089010, Cucsa.288810, Cucsa.331420, Cucsa.161760, Cucsa.288640, Cucsa.118900, Cucsa.029580, Cucsa.024040, Cucsa.304020, Cucsa.045760, Cucsa.303620, Cucsa.098260, Cucsa.133310, Cucsa.334700, Cucsa.123500, Cucsa.181110,
Cucsa.308230, Cucsa.284780, Cucsa.255530, Cucsa.166790, Cucsa.352070, Cucsa.326110, Cucsa.044430, Cucsa.099900, Cucsa.063630, Cucsa.307300, Cucsa.151770, Cucsa.149140, Cucsa.205310, Cucsa.009320, Cucsa.112440, Cucsa.342940, Cucsa.124980, Cucsa.271720, Cucsa.278240.2, Cucsa.284870, Cucsa.277790, Cucsa.296050, Cucsa.120170, Cucsa.179960, Cucsa.032460,
Cucsa.050850, Cucsa.362510, Cucsa.339210, Cucsa.332370, Cucsa.349510, Cucsa.104070, Cucsa.047100, Cucsa.145110, Cucsa.196970, Cucsa.008070, Cucsa.326220, Cucsa.115590, Cucsa.007290, Cucsa.249330, Cucsa.339650, Cucsa.054190, Cucsa.159610, Cucsa.253880, Cucsa.278470, Cucsa.078800, Cucsa.286130, Cucsa.345320, Cucsa.326130, Cucsa.071930, Cucsa.050470,
Cucsa.197330, Cucsa.162450, Cucsa.217900, Cucsa.098830, Cucsa.031510, Cucsa.330820, Cucsa.126350, Cucsa.302940, Cucsa.253170, Cucsa.143170, Cucsa.065400, Cucsa.025330, Cucsa.147590, Cucsa.330500, Cucsa.244200, Cucsa.072600, Cucsa.273070, Cucsa.042640, Cucsa.162640, Cucsa.123510, Cucsa.100420, Cucsa.218450, Cucsa.265590, Cucsa.142100, Cucsa.392150,
Cucsa.144010, Cucsa.319780, Cucsa.302140
